MLNR: predicted functional interactions
Reactome functional interaction network. Organism: Homo sapiens.

MLNR has a predicted functional interaction (classifier score) with GPR135 (0.89), GPR45 (0.89), GPRC5C (0.94), MCHR2 (0.89), OXGR1 (0.89).